Myo-inositol degradation into D-glucuronate in Genlisea aurea

Class: Polyol metabolism. Proteins placed by automatic annotation (unreviewed entries).

Sub-pathway: D-glucuronate from myo-inositol
Step 1 of 1: inositol oxygenase (EC 1.13.99.1). Genes: M569_12269 (S8CDI0), M569_03673 (S8D176)
  myo-inositol + O2 = D-glucuronate + H2O + H(+) [RHEA:23696]
